Pathway: Terpenoid backbone biosynthesis - Allomicrovenator marinus
KEGG pathway bbae00900
Organism: Allomicrovenator marinus (Prokaryotes > Bacteria > Deltaproteobacteria > Allomicrovenator)
Genes are placed on KEGG's reference pathway by orthology. The organism may not use every step.
Class: Metabolism > Metabolism of terpenoids and polyketides

[C10-C20 isoprenoid biosynthesis, bacteria (module M00364, complete in this genome)]
1) Dimethylallyl diphosphate + Isopentenyl diphosphate => Geranyl diphosphate. Dimethylallyl diphosphate + Isopentenyl diphosphate <=> Diphosphate + Geranyl diphosphate (R01658, EC 2.5.1.1). Catalysed by geranylgeranyl diphosphate synthase, type I: FRD01_10705.
2) Geranyl diphosphate + Isopentenyl diphosphate => trans,trans-Farnesyl diphosphate. Geranyl diphosphate + Isopentenyl diphosphate <=> Diphosphate + trans,trans-Farnesyl diphosphate (R02003, EC 2.5.1.10). Catalysed by geranylgeranyl diphosphate synthase, type I: FRD01_10705.
3) trans,trans-Farnesyl diphosphate + Isopentenyl diphosphate => Geranylgeranyl diphosphate. trans,trans-Farnesyl diphosphate + Isopentenyl diphosphate <=> Diphosphate + Geranylgeranyl diphosphate (R02061, EC 2.5.1.29). Catalysed by geranylgeranyl diphosphate synthase, type I: FRD01_10705.

[C5 isoprenoid biosynthesis, mevalonate pathway (module M00095, partly present)]
1) Acetyl-CoA <=> Acetoacetyl-CoA. 2 Acetyl-CoA <=> CoA + Acetoacetyl-CoA (R00238, EC 2.3.1.9). Catalysed by acetyl-CoA C-acetyltransferase: FRD01_07825.
2) Acetoacetyl-CoA + Acetyl-CoA => (S)-3-Hydroxy-3-methylglutaryl-CoA. Reaction R01978. No gene is listed for this step.
3) (S)-3-Hydroxy-3-methylglutaryl-CoA => (R)-Mevalonate. Reaction R02082. No gene is listed for this step.
4) (R)-Mevalonate => (R)-5-Phosphomevalonate. ATP + (R)-Mevalonate <=> ADP + (R)-5-Phosphomevalonate (R02245, EC 2.7.1.36). Catalysed by mevalonate kinase: mvk (FRD01_07895).
5) (R)-5-Phosphomevalonate => (R)-5-Diphosphomevalonate. ATP + (R)-5-Phosphomevalonate <=> ADP + (R)-5-Diphosphomevalonate (R03245, EC 2.7.4.2). Catalysed by phosphomevalonate kinase: FRD01_20540.
6) (R)-5-Diphosphomevalonate => Isopentenyl diphosphate. ATP + (R)-5-Diphosphomevalonate <=> ADP + Orthophosphate + Isopentenyl diphosphate + CO2 (R01121, EC 4.1.1.33). Catalysed by diphosphomevalonate decarboxylase: mvaD (FRD01_20535).
7) Isopentenyl diphosphate <=> Dimethylallyl diphosphate (R01123, EC 5.3.3.2). Catalysed by isopentenyl-diphosphate Delta-isomerase: FRD01_03085.

[Further reactions]
- (S)-3-Hydroxy-3-methylglutaryl-CoA <=> (R)-Mevalonate. (R)-Mevalonate + CoA + 2 NAD+ <=> (S)-3-Hydroxy-3-methylglutaryl-CoA + 2 NADH + 2 H+ (R02081, EC 1.1.1.88). Catalysed by hydroxymethylglutaryl-CoA reductase: FRD01_15175.
- trans,trans-Farnesyl diphosphate => di-trans,poly-cis-Undecaprenyl diphosphate. trans,trans-Farnesyl diphosphate + 8 Isopentenyl diphosphate <=> di-trans,poly-cis-Undecaprenyl diphosphate + 8 Diphosphate (R06447, EC 2.5.1.31). Catalysed by undecaprenyl diphosphate synthase: FRD01_13365.
- trans,trans-Farnesyl diphosphate => all-trans-Octaprenyl diphosphate. trans,trans-Farnesyl diphosphate + 5 Isopentenyl diphosphate <=> all-trans-Octaprenyl diphosphate + 5 Diphosphate (R09248, EC 2.5.1.90). Catalysed by octaprenyl-diphosphate synthase: FRD01_09395.

[Modules complete in this genome]
- C10-C20 isoprenoid biosynthesis, bacteria (M00364)
- C10-C20 isoprenoid biosynthesis, archaea (M00365)
